Mycolic acid biosynthesis - Metapseudomonas resinovorans
KEGG pathway pre00074
Organism: Metapseudomonas resinovorans (Prokaryotes > Bacteria > other Gammaproteobacteria > Metapseudomonas)
The steps and any description are KEGG's general ones. This genome's genes are matched to them by orthology.
Class: Metabolism > Lipid metabolism

Reactions
  Malonyl-CoA + Acyl-carrier protein => Malonyl-[acyl-carrier protein]. Malonyl-CoA + Acyl-carrier protein <=> CoA + Malonyl-[acyl-carrier protein] (R01626, EC 2.3.1.39). Catalysed by [acyl-carrier-protein] S-malonyltransferase: fabD (PCA10_37930).
  Apo-[acyl-carrier protein] => Acyl-carrier protein. CoA + Apo-[acyl-carrier protein] <=> Adenosine 3',5'-bisphosphate + Acyl-carrier protein (R01625, EC 2.7.8.7). Catalysed by enterobactin synthetase component D / holo-[acyl-carrier protein] synthase: PCA10_18020.

Other genes on the map
  /: holo-[acyl-carrier protein] synthase [EC:6.3.2.14 2.7.8.7]
  acpP (PCA10_37910): acyl carrier protein [K02078]
